Organism: Streptomyces griseoluteus. Proteins placed by automatic annotation (unreviewed entries).

Other members. Genes: E5082_00030 (A0A4Z1DNV9)

Pathway: acetoin degradation (ketone degradation) in Streptomyces griseoluteus.
